One subsystem of Path2Models BMID000000141627, a genome-scale metabolic model of Anopheles gambiae str. PEST: 15 reactions and 14 genes.
The model assigns no subsystems; reactions are grouped by the KEGG pathway of their KEGG reaction, so a group may be only a fragment of its pathway. Arrows are two-way because the pipeline did not curate directions.

- H2O + MNXM9303 ⇌ sulfate + MNXM9320 in the intracellular. L-iduronate-2-sulfate 2-sulfohydrolase (EC 3.1.6.13), encoded by AgaP_AGAP005778. KEGG R07821.
- H2O + MNXM9320 ⇌ α-L-iduronate + MNXM7898 in the intracellular. MNXR60522_i (EC 3.2.1.76), encoded by AgaP_AGAP010549. KEGG R07822.
- H2O + MNXM7898 ⇌ MNXM9321 + N-Acetylgalactosamine 4-sulfate in the intracellular. MNXR60523_i (EC 3.2.1.35), encoded by AgaP_AGAP011479. KEGG R07825.
- H2O + MNXM9283 ⇌ N-Acetylgalactosamine + MNXM9321 in the intracellular. MNXR17586_i (EC 3.2.1.35), encoded by AgaP_AGAP011479. KEGG R07824.
- H2O + MNXM9323 ⇌ α-L-iduronate + MNXM9281 in the intracellular. MNXR60521_i (EC 3.2.1.76), encoded by AgaP_AGAP010549. KEGG R07813.
- H2O + MNXM9281 ⇌ sulfate + MNXM9287 in the intracellular. MNXR17576_i (EC 3.10.1.1), encoded by AgaP_AGAP004205. KEGG R07814.
- CoA + MNXM9324 ⇌ acetyl-CoA(4-) + MNXM9287 in the intracellular. acetyl_CoA_heparan_alpha_D_glucosaminide_N_acetyltransferase (EC 2.3.1.78), encoded by AgaP_AGAP005761. KEGG R07815.
- H2O + MNXM7904 ⇌ sulfate + MNXM9280 in the intracellular. N-acetyl-D-glucosamine-6-sulfate 6-sulfohydrolase (EC 3.1.6.14), encoded by AgaP_AGAP004721. KEGG R07808.
- H2O + MNXM9280 ⇌ N-acetyl-D-galactosamine + MNXM9325 in the intracellular. R07809_c (EC 3.2.1.52), encoded by AgaP_AGAP005381 or AgaP_AGAP007080 or AgaP_AGAP010056 or AgaP_AGAP012453. KEGG R07809.
- H2O + MNXM7904 ⇌ N-acetyl-D-galactosamine + MNXM9325 in the intracellular. R07810_c (EC 3.2.1.52), encoded by AgaP_AGAP005381 or AgaP_AGAP007080 or AgaP_AGAP010056 or AgaP_AGAP012453. KEGG R07810.
- H2O + MNXM9267 ⇌ sulfate + MNXM9323 in the intracellular. L-iduronate-2-sulfate 2-sulfohydrolase (EC 3.1.6.13), encoded by AgaP_AGAP005778. KEGG R07812.
- H2O + MNXM9322 ⇌ MNXM13374 + sulfate in the intracellular. N-acetyl-D-glucosamine-6-sulfate 6-sulfohydrolase (EC 3.1.6.14), encoded by AgaP_AGAP004721. KEGG R07819.
- H2O + MNXM9338 ⇌ MNXM7904 + D-galactopyranose in the intracellular. R07807_c (EC 3.2.1.23), encoded by AgaP_AGAP002055 or AgaP_AGAP002058. KEGG R07807.
- H2O + MNXM9324 ⇌ N-acetyl-D-glucosamine + MNXM9329 in the intracellular. R07816_c (EC 3.2.1.50), encoded by AgaP_AGAP011750. KEGG R07816.
- H2O + MNXM9339 ⇌ D-glucopyranuronate + MNXM9322 in the intracellular. MNXR17580_i (EC 3.2.1.31), encoded by AgaP_AGAP011859. KEGG R07818.

Genes: AgaP_AGAP004205, AgaP_AGAP004721, AgaP_AGAP005778, AgaP_AGAP010549, AgaP_AGAP002055, AgaP_AGAP002058, AgaP_AGAP011479, AgaP_AGAP005761, AgaP_AGAP005381, AgaP_AGAP007080, AgaP_AGAP010056, AgaP_AGAP012453, AgaP_AGAP011750, AgaP_AGAP011859

Subsystem: Glycosaminoglycan degradation